L-methionine biosynthesis via de novo pathway in Haloarcula mannanilytica

Class: Amino-acid biosynthesis. Proteins placed by automatic annotation (unreviewed entries).

Sub-pathway: L-homoserine from L-aspartate
Step 1 of 3: aspartate kinase (EC 2.7.2.4). Genes: Harman_16830 (A0A4C2EGX1)
  L-aspartate + ATP = 4-phospho-L-aspartate + ADP [RHEA:23776]

Sub-pathway: O-acetyl-L-homoserine from L-homoserine
Step 1 of 1: homoserine O-acetyltransferase (EC 2.3.1.31). Genes: metXA (Harman_13580, A0A4C2ELD5)
  L-homoserine + acetyl-CoA = O-acetyl-L-homoserine + CoA [RHEA:13701]

Not placed at a step:
Other members. Genes: Harman_19100 (A0A4C2EHY1)
